Non-phosphorylated Entner-Doudoroff pathway in Parasphingorhabdus litoris DSM 22379

Genome GCF_020906275.1 (Alphaproteobacteria); 7 of 11 orthologous groups present.

- Gdh, Glucose 1-dehydrogenase (COG1063; EC 1.1.1.47): BS29_RS03875 (WP_229955907.1, 346 aa)
  (1) D-glucose + NADP(+) = D-glucono-1,5-lactone + NADPH + H(+). (2) D-glucose + NAD(+) = D-glucono-1,5-lactone + NADH + H(+)
- Gld, Glucose 1-dehydrogenase (COG2303; EC 1.1.5.9): BS29_RS04870 (WP_229956097.1, 534 aa), BS29_RS06630 (WP_229956417.1, 673 aa), BS29_RS10730 (WP_229953649.1, 538 aa), BS29_RS12260 (WP_229953923.1, 567 aa), BS29_RS16115 (WP_229954652.1, 552 aa)
  a quinone + D-glucose = D-glucono-1,5-lactone + a quinol
- Gnl, Gluconolactonase (COG3386; EC 3.1.1.17): BS29_RS04495 (WP_229956026.1, 306 aa)
  D-glucono-1,5-lactone + H2O = D-gluconate + H(+)
- Gad, Gluconate dehydratase (COG4948; EC 4.2.1.39): BS29_RS02850 (WP_229956924.1, 327 aa), BS29_RS08325 (WP_229956720.1, 402 aa), BS29_RS08360 (WP_229956727.1, 397 aa)
  D-gluconate = 2-dehydro-3-deoxy-D-gluconate + H2O
- CutA, Glyceraldehyde dehydrogenase large chain (COG1529; EC 1.2.99.8): BS29_RS02090 (WP_229955556.1, 747 aa), BS29_RS04730 (WP_229956070.1, 766 aa), BS29_RS12115 (WP_229953897.1, 798 aa)
  D-glyceraldehyde + A + H2O = (R)-glycerate + AH2 + H(+)
- CutC, Glyceraldehyde dehydrogenase small chain (COG2080; EC 1.2.99.8): BS29_RS01335 (WP_229955274.1, 179 aa), BS29_RS02095 (WP_229955558.1, 158 aa), BS29_RS12110 (WP_229953896.1, 149 aa)
  D-glyceraldehyde + A + H2O = (R)-glycerate + AH2 + H(+)
- GckA, Glycerate 2-kinase (COG2379; EC 2.7.1.165): BS29_RS16520 (WP_229954726.1, 411 aa)
  (R)-glycerate + ATP = (2R)-2-phosphoglycerate + ADP + H(+)
Not found in this genome: GntK (COG3265), GntF (COG1070), CutB (COG1319), GarK (COG1929)
